Pathway: N-Glycan biosynthesis - Cryptotermes secundus (drywood termite)
KEGG pathway csec00510
Organism: Cryptotermes secundus (drywood termite) (Eukaryotes > Animals > Insects > other Insecta)
Projected from a reference pathway through KEGG orthologs, so not all of it need apply to this organism.
Class: Metabolism > Glycan biosynthesis and metabolism

N-glycans or asparagine-linked glycans are major constituents of glycoproteins in eukaryotes. N-glycans are covalently attached to asparagine with the consensus sequence of Asn-X-Ser/Thr by an N-glycosidic bond, GlcNAc b1- Asn. Biosynthesis of N-glycans begins on the cytoplasmic face of the ER membrane with the transferase reaction of UDP-GlcNAc and the lipid-like precursor P-Dol (dolichol phosphate) to generate GlcNAc a1- PP-Dol. After sequential addition of monosaccharides by ALG glycosyltransferases, the N-glycan precursor is attached by the OST (oligosaccharyltransferase) complex to the polypeptide chain that is being synthesized and translocated through the ER membrane. The protein-bound N-glycan precursor is subsequently trimmed, extended, and modified in the ER and Golgi by a complex series of reactions catalyzed by membrane-bound glycosidases and glycosyltransferases. N-glycans thus synthesized are classified into three types: high-mannose type, complex type, and hybrid type. Defects in N-glycan biosynthesis lead to a variety of human diseases known as congenital disorders of glycosylation.

N-glycan precursor trimming (module M00073, complete in this genome):
(1) (Glc)3 (GlcNAc)2 (Man)9 (Asn)1 => (Glc)2 (GlcNAc)2 (Man)9 (Asn)1. H2O + G00009 <=> beta-D-Glucose + G00171 (R05979, EC 3.2.1.106). Catalysed by mannosyl-oligosaccharide glucosidase: GCS1 (111875707).
(2) (Glc)2 (GlcNAc)2 (Man)9 (Asn)1 => (Glc)1 (GlcNAc)2 (Man)9 (Asn)1. H2O + G00171 <=> D-Glucose + G00010 (R05980, EC 3.2.1.207). Catalysed by mannosyl-oligosaccharide alpha-1,3-glucosidase: GCS2alpha (111865949).
(3) (Glc)1 (GlcNAc)2 (Man)9 (Asn)1 => (GlcNAc)2 (Man)9 (Asn)1. H2O + G00010 <=> D-Glucose + G00011 (R05981, EC 3.2.1.207). Catalysed by mannosyl-oligosaccharide alpha-1,3-glucosidase: GCS2alpha.
(4) (GlcNAc)2 (Man)9 (Asn)1 => (GlcNAc)2 (Man)8 (Asn)1. H2O + G00011 <=> D-Mannose + G10694 (R06722, EC 3.2.1.209). Catalysed by endoplasmic reticulum Man9GlcNAc2 1,2-alpha-mannosidase: alpha-Man-Ib (111873921).
(5) (GlcNAc)2 (Man)8 (Asn)1 => (GlcNAc)2 (Man)5 (Asn)1. G10694 + 3 H2O <=> G00012 + 3 D-Mannose (R12479, EC 3.2.1.113). Catalysed by mannosyl-oligosaccharide alpha-1,2-mannosidase: 111867012.

N-glycan precursor biosynthesis (module M00055, partly present):
(1) Dolichyl phosphate => N-Acetyl-D-glucosaminyldiphosphodolichol. UDP-N-acetyl-alpha-D-glucosamine + Dolichyl phosphate <=> UMP + N-Acetyl-D-glucosaminyldiphosphodolichol (R05969, EC 2.7.8.15). Catalysed by UDP-N-acetylglucosamine--dolichyl-phosphate N-acetylglucosaminephosphotransferase: Alg7 (111869748).
(2) N-Acetyl-D-glucosaminyldiphosphodolichol => N,N'-Chitobiosyldiphosphodolichol. UDP-N-acetyl-D-glucosamine + N-Acetyl-D-glucosaminyldiphosphodolichol <=> UDP + N,N'-Chitobiosyldiphosphodolichol (R05970, EC 2.4.1.141). Catalysed by beta-1,4-N-acetylglucosaminyltransferase: 111862119, Alg13 (111864203); beta-1,4-N-acetylglucosaminyltransferase: Alg14 (111868863).
(3) N,N'-Chitobiosyldiphosphodolichol => (GlcNAc)2 (Man)1 (PP-Dol)1. GDP-D-mannose + N,N'-Chitobiosyldiphosphodolichol <=> GDP + G00003 (R05972, EC 2.4.1.142). Catalysed by beta-1,4-mannosyltransferase: Alg1 (111862782).
(4) (GlcNAc)2 (Man)1 (PP-Dol)1 => (GlcNAc)2 (Man)2 (PP-Dol)1. GDP-D-mannose + G00003 <=> GDP + G00004 (R05973, EC 2.4.1.132). Catalysed by alpha-1,3/alpha-1,6-mannosyltransferase: Alg2 (111864909).
(5) (GlcNAc)2 (Man)2 (PP-Dol)1 => (GlcNAc)2 (Man)3 (PP-Dol)1. GDP-D-mannose + G00004 <=> GDP + G00005 (R06238, EC 2.4.1.257). Catalysed by alpha-1,3/alpha-1,6-mannosyltransferase: Alg2.
(6) (GlcNAc)2 (Man)3 (PP-Dol)1 => (GlcNAc)2 (Man)4 (PP-Dol)1. G00005 + GDP-D-mannose <=> G10526 + GDP (R06127, EC 2.4.1.131). Catalysed by alpha-1,2-mannosyltransferase: Alg11 (111875529).
(7) (GlcNAc)2 (Man)4 (PP-Dol)1 => (GlcNAc)2 (Man)5 (PP-Dol)1. G10526 + GDP-D-mannose <=> G00006 + GDP (R06128, EC 2.4.1.131). Catalysed by alpha-1,2-mannosyltransferase: Alg11.
(8) (GlcNAc)2 (Man)5 (PP-Dol)1 => (GlcNAc)2 (Man)6 (PP-Dol)1. Dolichyl phosphate D-mannose + G00006 <=> Dolichyl phosphate + G10595 (R06258, EC 2.4.1.258). Catalysed by alpha-1,3-mannosyltransferase: Alg3 (111864641).
(9) (GlcNAc)2 (Man)6 (PP-Dol)1 => (GlcNAc)2 (Man)7 (PP-Dol)1. Dolichyl phosphate D-mannose + G10595 <=> Dolichyl phosphate + G10596 (R06259, EC 2.4.1.259). Catalysed by alpha-1,2-mannosyltransferase: Alg9 (111863191).
(10) (GlcNAc)2 (Man)7 (PP-Dol)1 => (GlcNAc)2 (Man)8 (PP-Dol)1. Reaction R06260. No gene is listed for this step.
(11) (GlcNAc)2 (Man)8 (PP-Dol)1 => (GlcNAc)2 (Man)9 (PP-Dol)1. Dolichyl phosphate D-mannose + G10597 <=> Dolichyl phosphate + G00007 (R06261, EC 2.4.1.261). Catalysed by alpha-1,2-mannosyltransferase: Alg9.
(12) From the substrate of step 1: Dolichyl phosphate => Dolichyl beta-D-glucosyl phosphate. UDP-glucose + Dolichyl phosphate <=> UDP + Dolichyl beta-D-glucosyl phosphate (R01005, EC 2.4.1.117). Catalysed by dolichyl-phosphate beta-glucosyltransferase: wol (111862747).
(13) Dolichyl beta-D-glucosyl phosphate + (GlcNAc)2 (Man)9 (PP-Dol)1 => (Glc)1 (GlcNAc)2 (Man)9 (PP-Dol)1. Dolichyl D-glucosyl phosphate + G00007 <=> Dolichyl phosphate + G10598 (R06262, EC 2.4.1.267). Catalysed by alpha-1,3-glucosyltransferase: gny (111871891).
(14) (Glc)1 (GlcNAc)2 (Man)9 (PP-Dol)1 => (Glc)2 (GlcNAc)2 (Man)9 (PP-Dol)1. Dolichyl D-glucosyl phosphate + G10598 <=> Dolichyl phosphate + G10599 (R06263, EC 2.4.1.265). Catalysed by alpha-1,3-glucosyltransferase: xit (111872560).
(15) (Glc)2 (GlcNAc)2 (Man)9 (PP-Dol)1 => (Glc)3 (GlcNAc)2 (Man)9 (PP-Dol)1. Dolichyl D-glucosyl phosphate + G10599 <=> Dolichyl phosphate + G00008 (R06264, EC 2.4.1.256). Catalysed by alpha-1,2-glucosyltransferase: Alg10 (111872024).

N-glycan biosynthesis, complex type (module M00075, partly present):
(1) (GlcNAc)3 (Man)5 (Asn)1 => (GlcNAc)3 (Man)3 (Asn)1. G00013 + 2 H2O <=> G00014 + 2 alpha-D-Mannose (R05984, EC 3.2.1.114). Catalysed by alpha-mannosidase II: alpha-Man-IIa (111868354).
(2) (GlcNAc)3 (Man)3 (Asn)1 => (GlcNAc)4 (Man)3 (Asn)1. UDP-N-acetyl-D-glucosamine + G00014 <=> UDP + G00015 (R05985, EC 2.4.1.143). Catalysed by alpha-1,6-mannosyl-glycoprotein beta-1,2-N-acetylglucosaminyltransferase: Mgat2 (111872378).
(3) (GlcNAc)4 (Man)3 (Asn)1 => (GlcNAc)5 (Man)3 (Asn)1. UDP-N-acetyl-D-glucosamine + G00015 <=> UDP + G00019 (R05986, EC 2.4.1.144). Catalysed by beta-1,4-mannosyl-glycoprotein beta-1,4-N-acetylglucosaminyltransferase: 111869747.
(4) From the product of step 2: (GlcNAc)4 (Man)3 (Asn)1 => (GlcNAc)5 (Man)3 (Asn)1. UDP-N-acetyl-D-glucosamine + G00015 <=> UDP + G00020 (R05987, EC 2.4.1.145). Catalysed by alpha-1,3-mannosylglycoprotein beta-1,4-N-acetylglucosaminyltransferase A/B: Mgat4a (111862815).
(5) (GlcNAc)5 (Man)3 (Asn)1 => (GlcNAc)6 (Man)3 (Asn)1. Reaction R05991. No gene is listed for this step.
(6) (GlcNAc)6 (Man)3 (Asn)1 => (GlcNAc)7 (Man)3 (Asn)1. Reaction R05992. No gene is listed for this step.
(7) From the product of step 2: (GlcNAc)4 (Man)3 (Asn)1 => Core fucose. GDP-L-fucose + G00015 <=> GDP + Core fucose (R05988, EC 2.4.1.68). Catalysed by glycoprotein 6-alpha-L-fucosyltransferase: FucT6 (111866675).
(8) Core fucose => (Gal)2 (GlcNAc)4 (LFuc)1 (Man)3 (Asn)1. Reaction R05989. No gene is listed for this step.
(9) (Gal)2 (GlcNAc)4 (LFuc)1 (Man)3 (Asn)1 => DS 3. Reaction R05990. No gene is listed for this step.

Further reactions:
(Glc)3 (GlcNAc)2 (Man)9 (PP-Dol)1 + Protein asparagine => Dolichyl diphosphate + (Glc)3 (GlcNAc)2 (Man)9 (Asn)1. Protein asparagine + G00008 <=> Dolichyl diphosphate + G00009 (R05976, EC 2.4.99.18). Catalysed by dolichyl-diphosphooligosaccharide---protein glycosyltransferase: Stt3B (111863084), Stt3A (111874569); dolichyl-diphosphooligosaccharide---protein glycosyltransferase subunit 1 (ribophorin I): 111873199; dolichyl-diphosphooligosaccharide---protein glycosyltransferase subunit 2 (ribophorin II): OstDelta (111868259); dolichyl-diphosphooligosaccharide---protein glycosyltransferase subunit DDOST/WBP1: Ost48 (111873554); dolichyl-diphosphooligosaccharide---protein glycosyltransferase subunit MAGT1/TUSC3: Ostgamma (111862706); oligosaccharyltransferase complex subunit OSTC: 111865029; dolichyl-diphosphooligosaccharide--protein glycosyltransferase subunit KCP2: 111865530.
Dolichol => Dolichyl phosphate. CTP + Dolichol <=> CDP + Dolichyl phosphate (R01018, EC 2.7.1.108). Catalysed by dolichol kinase: Dolk (111874992).
GDP-mannose + Dolichyl phosphate => Dolichyl phosphate D-mannose. GDP-mannose + Dolichyl phosphate <=> GDP + Dolichyl phosphate D-mannose (R01009, EC 2.4.1.83). Catalysed by dolichol-phosphate mannosyltransferase: Dpm1 (111864087); dolichol-phosphate mannosyltransferase subunit 3: Dpm3 (111866368).
(GlcNAc)2 (Man)5 (Asn)1 => (GlcNAc)3 (Man)5 (Asn)1. UDP-N-acetyl-D-glucosamine + G00012 <=> UDP + G00013 (R05983, EC 2.4.1.101). Catalysed by alpha-1,3-mannosyl-glycoprotein beta-1,2-N-acetylglucosaminyltransferase: 111874738.
Dolichyl diphosphate => Dolichyl phosphate. Dolichyl diphosphate + H2O <=> Dolichyl phosphate + Orthophosphate (R01004, EC 3.6.1.43). Catalysed by dolichyldiphosphatase: 111863020.
Polyprenol => Dolichol. Dolichol + NADP+ <=> Polyprenol + NADPH + H+ (R12299, EC 1.3.1.94). Catalysed by 3-oxo-5-alpha-steroid 4-dehydrogenase 3 / polyprenol reductase: 111862750.
ditrans,polycis-Polyprenal => Dolichal. Dolichal + NADP+ <=> ditrans,polycis-Polyprenal + NADPH + H+ (R13444, EC 1.3.1.94). Catalysed by 3-oxo-5-alpha-steroid 4-dehydrogenase 3 / polyprenol reductase: 111862750.

Interactions and regulation (reference wiring, genes placed by orthology):
alpha-Man-Ib is linked to 111867012 [MAN1A_C] (relation type not given).
111867012 [MAN1A_C] is linked to 111874738 [MGAT1] (relation type not given).

Modules complete in this genome:
N-glycan precursor trimming (M00073)
